Pentose phosphate pathway in Malus baccata

Class: Carbohydrate degradation. Proteins placed by automatic annotation (unreviewed entries).

Sub-pathway: D-ribose 5-phosphate from D-ribulose 5-phosphate (non-oxidative stage)
Step 1 of 1: ribose-5-phosphate isomerase (EC 5.3.1.6). Genes: C1H46_041900 (A0A540KEC8), C1H46_036680 (A0A540KU84), C1H46_026856 (A0A540LM41), C1H46_013005 (A0A540MRL6), C1H46_012160 (A0A540MTP2), C1H46_002387 (A0A540NMX1)
  aldehydo-D-ribose 5-phosphate = D-ribulose 5-phosphate [RHEA:14657]

Sub-pathway: D-glyceraldehyde 3-phosphate and beta-D-fructose 6-phosphate from D-ribose 5-phosphate and D-xylulose 5-phosphate (non-oxidative stage)
Step 2 of 3: transaldolase (EC 2.2.1.2). Genes: C1H46_036505 (A0A540KVF6), C1H46_035027 (A0A540KYZ3)
  D-sedoheptulose 7-phosphate + D-glyceraldehyde 3-phosphate = D-erythrose 4-phosphate + beta-D-fructose 6-phosphate [RHEA:17053]

Sub-pathway: D-ribulose 5-phosphate from D-glucose 6-phosphate (oxidative stage)
Step 1 of 3: glucose-6-phosphate dehydrogenase (NADP(+)) (EC 1.1.1.49); glucose-6-phosphate dehydrogenase [NAD(P)(+)] (EC 1.1.1.363). Genes: C1H46_031366 (A0A540L985), C1H46_016242 (A0A540MH86), C1H46_014859 (A0A540ML58), C1H46_009331 (A0A540N1Z8), C1H46_005138 (A0A540NF01)
  D-glucose 6-phosphate + NADP(+) = 6-phospho-D-glucono-1,5-lactone + NADPH + H(+) [RHEA:15841]
Step 2 of 3: 6-phosphogluconolactonase (EC 3.1.1.31). Genes: C1H46_035068 (A0A540KYR5), C1H46_030832 (A0A540LAT7), C1H46_019786 (A0A540M707), C1H46_019785 (A0A540M708), C1H46_019787 (A0A540M7Q1)
  6-phospho-D-glucono-1,5-lactone + H2O = 6-phospho-D-gluconate + H(+) [RHEA:12556]
Step 3 of 3: phosphogluconate dehydrogenase (NADP(+)-dependent, decarboxylating) (EC 1.1.1.44). Genes: C1H46_032447 (A0A540L685), C1H46_027572 (A0A540LK73), C1H46_014173 (A0A540MNB1)
  6-phospho-D-gluconate + NADP(+) = D-ribulose 5-phosphate + CO2 + NADPH [RHEA:10116]

Not placed at a step:
Other members. Genes: C1H46_029711 (A0A540LE19), C1H46_009203 (A0A540N2I8), C1H46_001638 (A0A540NP18)
